A KEGG organism pathway
Organism: Acinetobacter cumulans (Prokaryotes > Bacteria > other Gammaproteobacteria > Acinetobacter)
The steps and any description are KEGG's general ones. This genome's genes are matched to them by orthology.

[Reaction sequence 1]
Step 1: Nitrate <=> Nitrite. Nitrite + Acceptor + H2O <=> Nitrate + Reduced acceptor (R00798, EC 1.7.99.-). Catalysed by assimilatory nitrate reductase catalytic subunit: C9E88_012020.
Step 2: Nitrite => Ammonia. Ammonia + 3 NAD+ + 2 H2O <=> Nitrite + 3 NADH + 3 H+ (R00787, EC 1.7.1.15, 1.7.1.4). Catalysed by nitrite reductase (NADH) large subunit: nirB (C9E88_012030); nitrite reductase [NAD(P)H] large subunit: nirD (C9E88_012025). Alternatively: Ammonia + 3 NADP+ + 2 H2O <=> Nitrite + 3 NADPH + 3 H+ (R00789, EC 1.7.1.4). Catalysed by nitrite reductase [NAD(P)H] large subunit: nirD.

[Further reactions]
  Ammonia => L-Glutamine. ATP + L-Glutamate + Ammonia <=> ADP + Orthophosphate + L-Glutamine (R00253, EC 6.3.1.2). Catalysed by glutamine synthetase: glnA (C9E88_009115).
  L-Glutamate <=> Ammonia. L-Glutamate + NADP+ + H2O <=> 2-Oxoglutarate + Ammonia + NADPH + H+ (R00248, EC 1.4.1.13, 1.4.1.4). Catalysed by glutamate dehydrogenase (NADP+): C9E88_008565; glutamate synthase (NADPH) large chain: gltB (C9E88_002540); glutamate synthase (NADPH) small chain: C9E88_002535.
  L-Glutamine => L-Glutamate. 2 L-Glutamate + NADP+ <=> L-Glutamine + 2-Oxoglutarate + NADPH + H+ (R00114, EC 1.4.1.13). Catalysed by glutamate synthase (NADPH) large chain: gltB; glutamate synthase (NADPH) small chain: C9E88_002535.
  CO2 => HCO3-. HCO3- + H+ <=> CO2 + H2O (R10092, EC 4.2.1.1). Catalysed by carbonic anhydrase: C9E88_008100.
  2-Nitropropane => Nitrite. Ethylnitronate + Oxygen + Reduced FMN <=> Acetaldehyde + Nitrite + FMN + H2O (R00025, EC 1.13.12.16). Catalysed by nitronate monooxygenase: C9E88_010225.

[Other genes on the map]
  C9E88_012035: MFS transporter [K02575]

This pathway is Nitrogen metabolism - Acinetobacter cumulans.
KEGG pathway acum00910
Class: Metabolism > Energy metabolism
